Glycogen biosynthesis in Amedibacterium intestinale

Class: Glycan biosynthesis. Proteins placed by automatic annotation (unreviewed entries).

Member: glucose-1-phosphate adenylyltransferase (EC 2.7.7.27). Genes: glgC (Aargi30884_16740, A0A6N4TJK8)
  alpha-D-glucose 1-phosphate + ATP + H(+) = ADP-alpha-D-glucose + diphosphate [RHEA:12120]
Member: starch synthase (EC 2.4.1.21). Genes: glgA (Aargi30884_16720, A0A6N4TJ45)
  [(1->4)-alpha-D-glucosyl](n) + ADP-alpha-D-glucose = [(1->4)-alpha-D-glucosyl](n+1) + ADP + H(+) [RHEA:18189]
Other members. Genes: glgB (Aargi30884_26820, A0A6N4TM06)
